Steroid biosynthesis in Myripristis murdjan

Class: Lipid metabolism. Proteins placed by automatic annotation (unreviewed entries).

Other members. Genes: LOC115372466 (A0A668AJ00)
